One subsystem of EMBL GEMs Alloactinosynnema iranicum IBRC M 10403, a genome-scale metabolic model of Alloactinosynnema iranicum IBRC M 10403: 21 reactions and 15 genes.
The model file names no subsystems; reactions are grouped by the subsystem or pathway that their identifiers have in BiGG, VMH, KEGG or MetaCyc, so a group may be only a fragment of its pathway.

reaction | equation | compartment | EC | gene rule | PMID
Homoserine O trans acetylase | Acetyl-CoA + L-Homoserine <=> CoA + O Acetyl L homoserine | cytosol | 2.3.1.31 | WP_091447940.1 or WP_091455213.1 | -
O acetylhomoserine  thiol  lyase | Hydrogen sulfide + O Acetyl L homoserine => Acetate + H+ + L-Homocysteine | cytosol | 2.5.1.49 | WP_091447940.1 | -
Adenosylhomocysteinase | S-Adenosyl-L-homocysteine + H2O <=> Adenosine + L-Homocysteine | cytosol | 3.3.1.1 | WP_091452233.1 | -
Cystathionine beta synthase | L-Homocysteine + L-Serine => L-Cystathionine + H2O | cytosol | 4.2.1.22 | WP_091450723.1 | -
Cystathionine g lyase | L-Cystathionine + H2O => 2-Oxobutanoate + L-Cysteine + Ammonium | cytosol | 4.4.1.1 | WP_091447940.1 | -
Metb1 | L-Cysteine + O Acetyl L homoserine => Acetate + L-Cystathionine + H+ | cytosol | 2.5.1.48 | WP_091447940.1 | -
Cystathionine b-lyase | L-Cystathionine + H2O => L-Homocysteine + Ammonium + Pyruvate | cytosol | 4.4.1.8 | WP_091447940.1 or WP_091453265.1 or WP_091455210.1 | -
Homocysteine S-methyltransferase | S-Adenosyl-L-methionine + L-Homocysteine => S-Adenosyl-L-homocysteine + H+ + L-Methionine | cytosol | 2.1.1.10 | WP_091453803.1 | -
Cytosine 5 methyltransferase | S-Adenosyl-L-methionine + Cytosine <=> S-Adenosyl-L-homocysteine + H+ + 5-Methylcytosine | cytosol | 2.1.1.37 | WP_091456895.1 | -
Methionine adenosyltransferase | ATP + H2O + L-Methionine => S-Adenosyl-L-methionine + Phosphate + Diphosphate | cytosol | 2.5.1.6 | WP_091449700.1 | -
Methionine g lyase | H2O + L-Methionine => 2-Oxobutanoate + Ammonium + Methanethiol | cytosol | 4.4.1.11 | WP_091447940.1 | -
Methionine oxidation (spontaneous) | Hydrogen peroxide + L-Methionine => H2O + L-Methionine Sulfoxide | cytosol | - | none (spontaneous) | -
L-methionine-S-oxide reductase | L-Methionine Sulfoxide + Reduced thioredoxin => H2O + L-Methionine + Oxidized thioredoxin | cytosol | 1.8.4.14 | (WP_091449895.1 and WP_091449974.1) or (WP_091449895.1 and WP_091453087.1) or (WP_091449895.1 and WP_091454276.1) | -
Methionine oxidation 2 (spontaneous) | Hydrogen peroxide + L-Methionine => H2O + L-methionine-R-sulfoxide | cytosol | - | none (spontaneous) | -
L-methionine-R-sulfoxide reductase | L-methionine-R-sulfoxide + Reduced thioredoxin => H2O + L-Methionine + Oxidized thioredoxin | cytosol | 1.8.4.14 | WP_091448923.1 | -
Methionine synthase | 5-Methyltetrahydrofolate + L-Homocysteine => H+ + L-Methionine + 5,6,7,8-Tetrahydrofolate | cytosol | 2.1.1.13 | WP_091455740.1 | -
METS | 5-Methyltetrahydrofolate + L-Homocysteine => L-Methionine + 5,6,7,8-Tetrahydrofolate | cytosol | 2.1.1.13 | WP_091455740.1 | -
O-succinylhomoserine lyase (L-cysteine) | L-Cysteine + O-Succinyl-L-homoserine => L-Cystathionine + H+ + Succinate | cytosol | 2.5.1.48 | WP_091447940.1 | -
Homoserine O-succinyltransferase | L-Homoserine + Succinyl-CoA => CoA + O-Succinyl-L-homoserine | cytosol | 2.3.1.46 | - | -
O-succinylhomoserine lyase (H2S) | Hydrogen sulfide + O-Succinyl-L-homoserine => H+ + L-Homocysteine + Succinate | cytosol | 2.5.1.48 | WP_091447940.1 | -
O succinylhomoserine lyase  elimination   reversible | H2O + O-Succinyl-L-homoserine => 2-Oxobutanoate + H+ + Ammonium + Succinate | cytosol | 4.2.99.9 | WP_091447940.1 | -

Genes: WP_091452233.1, WP_091447940.1, WP_091453265.1, WP_091455210.1, WP_091450723.1, WP_091456895.1, WP_091453803.1, WP_091455213.1, WP_091449700.1, WP_091455740.1, WP_091449895.1, WP_091449974.1, WP_091453087.1, WP_091454276.1, WP_091448923.1

Subsystem: Methionine Metabolism